Pyruvate fermentation in Balneicella halophila

Class: Fermentation. Proteins placed by automatic annotation (unreviewed entries).

Sub-pathway: formate from pyruvate
Step 1 of 1: formate C-acetyltransferase (EC 2.3.1.54). Genes: C7377_1771 (A0A7L4UN37)
  formate + acetyl-CoA = pyruvate + CoA [RHEA:11844]
